Malaria - Crocuta crocuta (spotted hyena)
KEGG pathway ccru05144
Organism: Crocuta crocuta (spotted hyena) (Eukaryotes > Animals > Mammals > Carnivora)
The steps and any description are KEGG's general ones. This genome's genes are matched to them by orthology.
Only part of this genome's gene assignments is listed here.
Class: Human Diseases > Infectious disease: parasitic

Plasmodium protozoa are parasites that account for malaria infection. Sporozoite forms of the parasite are injected by mosquito bites under the skin and are carried to the liver where they develop into the merozoite form. Sporozoite invasion of hepatocytes is mediated by parasite surface protein like CSP. Subsequent infection into red blood cells (RBCs) by merozoites causes malaria disease via aberrant cytokine production and sequestration of parasite-infected red blood cells (pRBCs) to host endothelium. Microvasculature sequestration in the brain brings about cerebral malaria that can results in death or persisting neurological impairment. PfEMP1 has been suggested as the key adhesive molecule of pRBCs.

Interactions and regulation (reference wiring, genes placed by orthology):
- TLR9 activates MYD88.
- 144237253 [TLR2] activates MYD88.
- HGF activates MET.
- ITGAL/ITGB2 binds ICAM1.

Genes:
- TNF (144228961): tumor necrosis factor superfamily, member 2 [K03156]
- CD40 (144233338): tumor necrosis factor receptor superfamily member 5 [K03160]
- 144240722: complement component (3b/4b) receptor 1 [K04011]
- IL1B (144239426): interleukin 1 beta [K04519]
- LRP1 (144226121): low-density lipoprotein receptor-related protein 1 (alpha-2-macroglobulin receptor) [K04550]
- IFNG (144240817): interferon gamma [K04687]
- MYD88 (144239840): myeloid differentiation primary response protein MyD88 [K04729]
- MET (144224938): proto-oncogene tyrosine-protein kinase Met [K05099; EC 2.7.10.1]
- IL6 (144226285): interleukin 6 [K05405]
- IL12A (144223068): interleukin 12A [K05406]
- IL10 (144240713): interleukin 10 [K05443]
- HGF (144218592): hepatocyte growth factor [K05460]
- IL18 (144245143): interleukin 18 [K05482]
- ITGAL (144228530): integrin alpha L [K05718]
- SDC1 (144220677): syndecan 1 [K06257]
- CD36 (144218588): CD36 antigen [K06259]
- ITGB2 (144224440): integrin beta 2 [K06464]
- ICAM1 (144234600): intercellular adhesion molecule 1 [K06490]
- SELE (144229661): selectin, endothelial cell [K06494]
- GYPA (144224801): glycophorin A [K06575]
- CXCL8 (144220146): interleukin 8 [K10030]
- 144237253: toll-like receptor 2 [K10159]
- TLR9 (144231018): toll-like receptor 9 [K10161]
- TGFB1 (144239726): transforming growth factor beta-1 [K13375]
- TGFB2 (144227769): transforming growth factor beta-2 [K13376]
- TGFB3 (144220503): transforming growth factor beta-3 [K13377]
- 144230271: hemoglobin subunit alpha [K13822]
- 144219592: C-C motif chemokine 2 [K14624]
- THBS1 (144231986): thrombospondin 1 [K16857]
- 144232024: killer cell lectin-like receptor subfamily A [K23459]
